TRNA-queuosine biosynthesis in Paragemmobacter aquarius

Class: tRNA modification. Proteins placed by automatic annotation (unreviewed entries).

Member: tRNA-guanosine(34) preQ1 transglycosylase (EC 2.4.2.29). Genes: tgt (HYN69_07620, A0A2S0UKS2)
  7-aminomethyl-7-carbaguanine + guanosine(34) in tRNA = 7-aminomethyl-7-carbaguanosine(34) in tRNA + guanine [RHEA:24104]
Member: S-adenosylmethionine:tRNA ribosyltransferase-isomerase (EC 2.4.99.17). Genes: queA (HYN69_07760, A0A2S0UKT9)
  7-aminomethyl-7-carbaguanosine(34) in tRNA + S-adenosyl-L-methionine = epoxyqueuosine(34) in tRNA + adenine + L-methionine + 2 H(+) [RHEA:32155]
Member: epoxyqueuosine reductase (EC 1.17.99.6). Genes: queG (HYN69_16970, A0A2S0UQA0)
  epoxyqueuosine(34) in tRNA + AH2 = queuosine(34) in tRNA + A + H2O [RHEA:32159]
